One subsystem of AGORA2 Yersinia pseudotuberculosis IP 31758, a genome-scale metabolic model of Yersinia pseudotuberculosis IP 31758, version 2.01: 19 reactions and 11 genes.

1. 8-amino-7-oxononanoate synthase, EC 2.3.1.47
   L-alanine + H+ + Pimeloyl-CoA ⇌ 8-Amino-7-oxononanoate + CO2 + CoA  (cytosol)
   MetaNetX MNXR733

2. adenosylmethionine-8-amino-7-oxononanoate transaminase, EC 2.6.1.62
   8-Amino-7-oxononanoate + S-Adenosyl-L-methionine ⇌ S-Adenosyl-4-methylthio-2-oxobutanoate + 7,8-Diaminononanoate  (cytosol)
   Genes: 349747.9.3300.peg
   MetaNetX MNXR700

3. dethiobiotin synthase, EC 6.3.3.3
   ATP + CO2 + 7,8-Diaminononanoate → ADP + Dethiobiotin + 3 H+ + phosphate  (cytosol)
   Genes: 349747.9.3296.peg
   MetaNetX MNXR1455

4. Biotin synthase, EC 2.8.1.6
   S-Adenosyl-L-methionine + Dethiobiotin + Sulfur → Biotin + 5-Deoxyadenosine + H+ + L-methionine  (cytosol)
   Genes: 349747.9.3299.peg
   MetaNetX MNXR81823

5. Biotin-amide amidohydrolase
   Biotin amide + H2O ⇌ Biotin + Ammonium  (cytosol)
   Genes: WP_002223919.1 or YPSIP31758_RS01925

6. Biotin sulfoxide reductase, EC 1.-.-.-
   d-biotin d-sulfoxide + H+ + NADH → Biotin + H2O + NAD+  (cytosol)
   Genes: YPSIP31758_RS06205
   MetaNetX MNXR26767

7. Biotin sulfoxide reductase, EC 1.-.-.-
   d-biotin d-sulfoxide + H+ + NADPH → Biotin + H2O + NADP+  (cytosol)
   Genes: YPSIP31758_RS06205
   MetaNetX MNXR26768

8. biotin-carboxyl-carrier-protein:carbon-dioxide ligase (ADP-forming)
   Holocarboxylase (biotin covalent bound to Lys residue of apoC) + ATP + Bicarbonate → ADP + Carboxybiotin-carboxyl-carrier protein + H+ + phosphate  (cytosol)
   Genes: (YPSIP31758_RS03300 and unknown gene and YPSIP31758_RS20765 and YPSIP31758_RS03295) or purK [WP_002208570.1]

9. Biotinidase (Biotin), EC 3.5.1.12
   Biocytin + H2O → Biotin + L-lysine  (cytosol)
   Genes: WP_002223919.1 or YPSIP31758_RS01925
   MetaNetX MNXR96331

10. Malonyl-CoA methyltransferase BioC, EC 2.1.1.197
   S-Adenosyl-L-methionine + Malonyl-CoA → S-Adenosyl-L-homocysteine + Malonyl-CoA methyl ester  (cytosol)

11. Malonyl-CoA condensation catalyzed by FabH
   H+ + Malonyl-[acyl-carrier protein] + Malonyl-CoA methyl ester → 3-ketoglutaryl-ACP methyl ester + CO2 + CoA  (cytosol)

12. 3-ketoacyl-ACP-reductase (FabG)
   3-ketoglutaryl-ACP methyl ester + H+ + NADPH → 3-hydroxyglutaryl-ACP methyl ester + NADP+  (cytosol)

13. 3-hydroxyacyl-ACP-dehydratase (FabZ)
   3-hydroxyglutaryl-ACP methyl ester → Enoylglutaryl-ACP methyl ester + H2O  (cytosol)

14. Enoyl-ACP-reductase (FabI)
   Enoylglutaryl-ACP methyl ester + H+ + NADPH → Glutaryl-ACP methyl ester + NADP+  (cytosol)

15. Glutaryl-ACP condensation catalyzed by FabB or FabF
   Glutaryl-ACP methyl ester + H+ + Malonyl-[acyl-carrier protein] → 3-ketopimeloyl-ACP methyl ester + acyl carrier protein + CO2  (cytosol)

16. 3-ketoacyl-ACP-reductase (FabG)
   3-ketopimeloyl-ACP methyl ester + H+ + NADPH → 3-hydroxypimeloyl-ACP methyl ester + NADP+  (cytosol)

17. 3-hydroxyacyl-ACP-dehydratase (FabZ)
   3-hydroxypimeloyl-ACP methyl ester → Enoylpimeloyl-ACP methyl ester + H2O  (cytosol)

18. Enoyl-ACP-reductase (FabI)
   Enoylpimeloyl-ACP methyl ester + H+ + NADPH → NADP+ + Pimeloyl-ACP methyl ester  (cytosol)

19. Cleavage of ester from pimeloyl-ACP methyl ester (BioH), EC 3.1.1.85
   H2O + Pimeloyl-ACP methyl ester → H+ + methanol + Pimeloyl-ACP  (cytosol)
   Genes: 349747.9.4537_4.peg

Subsystem: Biotin metabolism